A KEGG organism pathway
Organism: Telmatherina bonti
The steps and any description are KEGG's general ones. This genome's genes are matched to them by orthology.
Only part of this genome's gene assignments is listed here.

Reactions
L-Citrulline + L-Aspartate => N-(L-Arginino)succinate. ATP + L-Citrulline + L-Aspartate <=> AMP + Diphosphate + N-(L-Arginino)succinate (R01954, EC 6.3.4.5). Catalysed by argininosuccinate synthase: ass1 (306768065).
L-Glutamine => Carbamoyl phosphate. 2 ATP + L-Glutamine + HCO3- + H2O <=> 2 ADP + Orthophosphate + L-Glutamate + Carbamoyl phosphate (R00575, EC 6.3.5.5). Catalysed by carbamoyl-phosphate synthase / aspartate carbamoyltransferase / dihydroorotase: cad (306767326).
L-Arginine <=> L-Citrulline. 2 L-Arginine + 4 Oxygen + 3 NADPH + 3 H+ <=> 2 Nitric oxide + 2 L-Citrulline + 3 NADP+ + 4 H2O (R00557, EC 1.14.13.39). Catalysed by nitric-oxide synthase, brain: nos1 (306763853).
L-Glutamine => Ammonia. L-Glutamine + H2O <=> L-Glutamate + Ammonia (R00256, EC 6.3.5.5). Catalysed by carbamoyl-phosphate synthase / aspartate carbamoyltransferase / dihydroorotase: cad.

The pathway described above: Arginine biosynthesis - Telmatherina bonti
KEGG pathway tbt00220
Class: Metabolism > Amino acid metabolism
